Organism: Rhodococcus equi 103S. Proteins placed by automatic annotation (unreviewed entries).

Member: ribonucleoside-diphosphate reductase (EC 1.17.4.1). Genes: nrdF (REQ_01470, A0A3S5Y188), nrdF (REQ_31940, A0A3S5Y9H3), nrdE (REQ_31950, A0A3S5Y9H8)
  a 2'-deoxyribonucleoside 5'-diphosphate + [thioredoxin]-disulfide + H2O = a ribonucleoside 5'-diphosphate + [thioredoxin]-dithiol [RHEA:23252]

Pathway: DNA replication (genetic information processing) in Rhodococcus equi 103S.
